Organism: Nitrincola iocasae. Proteins placed by automatic annotation (unreviewed entries).

Other members. Genes: nirB (F5I99_10620, A0A5J6LE12)

Pathway: nitrate reduction (assimilation) (nitrogen metabolism) in Nitrincola iocasae.
